A KEGG organism pathway
Organism: Corynebacterium hesseae (Prokaryotes > Bacteria > Actinomycetota > Corynebacterium)
Derived from the reference map by orthology, which does not show that the pathway is active here.
Only part of this genome's gene assignments is listed here.

Reaction sequence 1 (genes listed for only part of it):
Step 1: L-Glutamate => L-Glutamyl 5-phosphate. ATP + L-Glutamate <=> ADP + L-Glutamyl 5-phosphate (R00239, EC 2.7.2.11). Catalysed by glutamate 5-kinase: proB (R3O64_09990).
Step 2: L-Glutamyl 5-phosphate => L-Glutamate 5-semialdehyde. Reaction R03313.
Step 3: L-Glutamate 5-semialdehyde <=> (S)-1-Pyrroline-5-carboxylate. L-Glutamate 5-semialdehyde <=> (S)-1-Pyrroline-5-carboxylate + H2O (R03314). Non-enzymatic.
Step 4: (S)-1-Pyrroline-5-carboxylate <=> L-Proline. L-Proline + NADP+ <=> (S)-1-Pyrroline-5-carboxylate + NADPH + H+ (R01251, EC 1.5.1.2). Catalysed by pyrroline-5-carboxylate reductase: proC (R3O64_01475).

Further reactions:
- (S)-1-Pyrroline-5-carboxylate <=> L-Proline. L-Proline + NAD+ <=> (S)-1-Pyrroline-5-carboxylate + NADH + H+ (R01248, EC 1.5.1.2). Catalysed by pyrroline-5-carboxylate reductase: proC.
- L-1-Pyrroline-3-hydroxy-5-carboxylate => Hydroxyproline. Hydroxyproline + NAD+ <=> L-1-Pyrroline-3-hydroxy-5-carboxylate + NADH + H+ (R03291, EC 1.5.1.2). Catalysed by pyrroline-5-carboxylate reductase: proC.
- L-1-Pyrroline-3-hydroxy-5-carboxylate => Hydroxyproline. Hydroxyproline + NADP+ <=> L-1-Pyrroline-3-hydroxy-5-carboxylate + NADPH + H+ (R03293, EC 1.5.1.2). Catalysed by pyrroline-5-carboxylate reductase: proC.

Name of this pathway: Arginine and proline metabolism - Corynebacterium hesseae
KEGG pathway ches00330
Class: Metabolism > Amino acid metabolism

Modules complete in this genome:
- Proline biosynthesis, glutamate => proline (M00015)
